Pathway: Bacterial secretion system - Brachyspira intermedia
KEGG pathway bip03070
Organism: Brachyspira intermedia (Prokaryotes > Bacteria > Spirochaetota > Brachyspira)
Derived from the reference map by orthology, which does not show that the pathway is active here.
Class: Environmental Information Processing > Membrane transport

[Genes]
  tolC (Bint_2493): integral outer membrane protein TolC, efflux pump component [K12340]
  Bint_2667: outer membrane protein [K12340]
  secD (Bint_0472): preprotein translocase subunit SecD [K03072]
  secF (Bint_0471): preprotein translocase [K03074]
  secE (Bint_2355): pututative preprotein translocase subunit SecE [K03073]
  secG (Bint_0860): putative preprotein translocase subunit SecG [K03075]
  secY (Bint_2528): preprotein translocase subunit SecY [K03076]
  yajC (Bint_0473): putative preprotein translocase subunit [K03210]
  Bint_0309: putative inner membrane protein [K03217]
  secA (Bint_0982): preprotein translocase, SecA subunit [K03070; EC 7.4.2.8]
  ftsY (Bint_1042): Signal recognition particle GTPase [K03110]
  ffh (Bint_2653): Signal recognition particle GTPase [K03106; EC 3.6.5.4]
